Chromatin organisation > DNA methylation > RNA-directed DNA methylation (RdDM) pathway > DNA methylation accessory complex (DDR) > component RDM1
Carpinus fangiana, MapMan bin assignment (PLAZA 5.0)

Identifier: 12.5.1.14.3
Parent bin: Chromatin organisation > DNA methylation > RNA-directed DNA methylation (RdDM) pathway > DNA methylation accessory complex (DDR)

Genes assigned to this bin (2):
- Cfa001472
- Cfa008463
